Pathway: Folate transport and metabolism - Bacillus pumilus SAFR-032
KEGG pathway bpu04981
Organism: Bacillus pumilus SAFR-032 (Prokaryotes > Bacteria > Bacilli > Bacillus)
The steps and any description are KEGG's general ones. This genome's genes are matched to them by orthology.
Class: Organismal Systems > Digestive system

Genes
- BPUM_2219: 5-formyltetrahydrofolate cyclo-ligase [K01934; EC 6.3.3.2]
- BPUM_1915: dihydrofolate reductase [K00287; EC 1.5.1.3]
- BPUM_3335: serine hydroxymethyltransferase [K00600; EC 2.1.2.1]
- BPUM_1916: thymidylate synthase [K00560; EC 2.1.1.45]
- mmuM (BPUM_0224): homocysteine methyltransferase [K00547; EC 2.1.1.10]
- BPUM_1026: methionine synthase [K00548; EC 2.1.1.13]
